UDP-alpha-D-glucuronate biosynthesis in Prosthecobacter gellanilyticus

Class: Nucleotide-sugar biosynthesis. Proteins placed by automatic annotation (unreviewed entries).

Sub-pathway: UDP-alpha-D-glucuronate from UDP-alpha-D-glucose
Step 1 of 1: UDP-glucose 6-dehydrogenase (EC 1.1.1.22). Genes: algD (BGE01nite_11450, A0A512M541), nsd (BGE01nite_46850, A0A512MF73)
  UDP-alpha-D-glucose + 2 NAD(+) + H2O = UDP-alpha-D-glucuronate + 2 NADH + 3 H(+) [RHEA:23596]
